AGORA2 Anaerostipes hadrus ERR1022376: Citric acid cycle
Organism: Anaerostipes hadrus ERR1022376
10 reactions and 13 genes.

1. Citrate Lyase, EC 4.1.3.6
   Citrate => Acetate + Oxaloacetate  (cytosol)
   Genes: ERR1022376.contigs.RAST.CDS.3372 or ERR1022376.contigs.RAST.CDS.3373 or ERR1022376.contigs.RAST.CDS.3371

2. Oxaloacetate synthase, reversible, EC 2.3.3.1, 2.3.3.3, 4.1.3.7
   Citrate + CoA + H+ <=> Acetyl-CoA + H2O + Oxaloacetate  (cytosol)
   Genes: ERR1022376.contigs.RAST.CDS.1904 or ERR1022376.contigs.RAST.CDS.1032

3. phosphoenolpyruvate carboxykinase, EC 4.1.1.49
   ATP + Oxaloacetate <=> ADP + CO2 + Phosphoenolpyruvate  (cytosol)
   Genes: ERR1022376.contigs.RAST.CDS.4571 or ERR1022376.contigs.RAST.CDS.2541

4. succinate dehyrdogenase, EC 1.3.99.1
   FADH2 + Ubiquinone-8 <=> FAD + Ubiquinol-8  (cytosol)
   Genes: ERR1022376.contigs.RAST.CDS.2144 and ERR1022376.contigs.RAST.CDS.2143

5. fumarate reductase, EC 1.3.99.1
   Fumarate + Menaquinol 8 => Menaquinone 8 + Succinate  (cytosol)
   Genes: ERR1022376.contigs.RAST.CDS.2143 or (ERR1022376.contigs.RAST.CDS.2143 and ERR1022376.contigs.RAST.CDS.2144)

6. succinate dehydrogenase, EC 1.3.5.2
   FAD + Succinate <=> FADH2 + Fumarate  (cytosol)
   Genes: ERR1022376.contigs.RAST.CDS.2144 and unknown gene and ERR1022376.contigs.RAST.CDS.2143

7. fumarate reductase, EC 1.3.99.1
   2-Demethylmenaquinol 8 + Fumarate => 2-Demethylmenaquinone 8 + Succinate  (cytosol)
   Genes: ERR1022376.contigs.RAST.CDS.2143 or (ERR1022376.contigs.RAST.CDS.2144 and ERR1022376.contigs.RAST.CDS.2143)

8. succinate dehydrogenase (irreversible), EC 1.3.5.2
   Ubiquinone-8 + Succinate => Fumarate + Ubiquinol-8  (cytosol)
   Genes: ERR1022376.contigs.RAST.CDS.2143 or (ERR1022376.contigs.RAST.CDS.2143 and ERR1022376.contigs.RAST.CDS.2144)

9. fumarate reductase, EC 1.3.99.1
   Fumarate + Ubiquinol-8 => Ubiquinone-8 + Succinate  (cytosol)

10. Fumarase, EC 4.2.1.2
   Fumarate + H2O <=> L-malate  (cytosol)
   Genes: ERR1022376.contigs.RAST.CDS.1721 or ERR1022376.contigs.RAST.CDS.5691 or ERR1022376.contigs.RAST.CDS.5692 or ERR1022376.contigs.RAST.CDS.1722